Organism: Pseudomonas mucidolens. Proteins placed by automatic annotation (unreviewed entries).

Member: aldose 1-epimerase (EC 5.1.3.3). Genes: SAMN05216202_1745 (A0A1H2MI11)
  alpha-D-glucose = beta-D-glucose [RHEA:10264]

Pathway: hexose metabolism (carbohydrate metabolism) in Pseudomonas mucidolens.
